Hydrogenophaga sp. PBC
======================

Carbohydrate-active enzymes of this genome, by CAZy family (locus or protein name [GenBank protein]).
Taxonomy ID: 795665
Lineage: cellular organisms; Bacteria; Pseudomonadati; Pseudomonadota; Betaproteobacteria; Burkholderiales; Comamonadaceae; Hydrogenophaga; unclassified Hydrogenophaga
Glycoside Hydrolases (GH) in 21 proteins; GlycosylTransferases (GT) in 45 proteins; Carbohydrate Esterases (CE) in 3 proteins; Carbohydrate-Binding Modules (CBM) in 3 proteins

GH3 (1): Q5W_14820 [AOS80147.1]
GH15 (1): Q5W_00550 [AOS77572.1]
GH23 (4): Q5W_06680 [AOS82096.1]; Q5W_02500 [AOS77934.1]; Q5W_00580 [AOS77578.1]; Q5W_07330 [AOS78793.1]
GH23+CBM50+CBM50 (1): Q5W_08010 [AOS78904.1]
GH24 (2): Q5W_04820 [AOS78338.1]; Q5W_04535 [AOS78285.1]
GH73 (2): Q5W_17915 [AOS80703.1]; Q5W_01855 [AOS77814.1]
GH102 (1): Q5W_23850 [AOS81760.1]
GH103 (2): Q5W_08890 [AOS79069.1]; Q5W_05370 [AOS82075.1]
GH104 (2): Q5W_09650 [AOS82148.1]; Q5W_09700 (fragment) [AOS82149.1]
GH171 (1): Q5W_07840 [AOS82119.1]
GH186 (1): Q5W_16280 [AOS82238.1]
GHnc (1): Q5W_09565 [AOS79193.1]
GT1 (1): Q5W_01375 [AOS77728.1]
GT2 (7): Q5W_08410 [AOS78981.1]; Q5W_23885 [AOS81765.1]; Q5W_03940 [AOS78188.1]; Q5W_03945 [AOS78189.1]; Q5W_14080 [AOS80014.1]; Q5W_10460 [AOS79355.1]; Q5W_21415 [AOS81324.1]
GT4 (16): Q5W_10705 [AOS79401.1]; Q5W_23765 [AOS81745.1]; Q5W_14085 [AOS80015.1]; Q5W_14045 [AOS80007.1]; Q5W_10490 [AOS79361.1]; Q5W_21500 [AOS81340.1]; Q5W_21540 [AOS81348.1]; Q5W_23875 [AOS81763.1]; Q5W_14090 [AOS80016.1]; Q5W_14065 [AOS80011.1]; Q5W_10175 [AOS82157.1]; Q5W_23910 [AOS81770.1]; Q5W_10480 [AOS79359.1]; Q5W_05145 [AOS78392.1]; Q5W_14060 [AOS80010.1]; Q5W_10485 [AOS79360.1]
GT19 (1): Q5W_11990 [AOS82178.1]
GT20 (2): Q5W_00545 [AOS77571.1]; Q5W_00520 [AOS77566.1]
GT28 (2): Q5W_16590 [AOS80473.1]; Q5W_01480 [AOS77746.1]
GT30 (1): Q5W_03960 [AOS82041.1]
GT41+GT2+GTnc (1): Q5W_10710 [AOS79402.1]
GT51 (3): Q5W_02675 [AOS77966.1]; Q5W_05450 [AOS78451.1]; Q5W_02160 [AOS77872.1]
GT84+GH189+GH94 (1): Q5W_02900 [AOS78006.1]
GT104 (1): Q5W_08510 [AOS82130.1]
GT119 (2): Q5W_16595 [AOS82242.1]; Q5W_02695 [AOS77969.1]
GT121 (2): Q5W_03955 [AOS78191.1]; Q5W_10465 [AOS79356.1]
GT133 (1): Q5W_21505 [AOS81341.1]
GTnc (2): Q5W_04555 [AOS78289.1]; Q5W_10500 [AOS79363.1]
CE4 (2): Q5W_15080 [AOS80199.1]; Q5W_08380 [AOS78975.1]
CE11 (1): Q5W_16560 [AOS80467.1]
CBM50 (2): Q5W_08185 [AOS78937.1]; Q5W_24020 [AOS81791.1]